Nucleotide Salvage Pathway in Thorsellia anophelis DSM 18579
Subsystem of EMBL GEMs Thorsellia anophelis DSM 18579, a genome-scale metabolic model of Thorsellia anophelis DSM 18579. It holds 121 reactions and 52 genes.
The model file names no subsystems; reactions are grouped by the subsystem or pathway that their identifiers have in BiGG, VMH, KEGG or MetaCyc, so a group may be only a fragment of its pathway.

reaction | equation | compartment | EC | gene rule | PMID
23PDE2pp: 2',3'-cyclic-nucleotide phosphodiesterase (UMP) (periplasm) | 2',3'-Cyclic UMP + H2O → 3'-UMP + H+ | periplasm | 3.1.4.16 | WP_093318722.1 | -
3NTD2pp: 3'-nucleotidase (UMP) (periplasm) | 3'-UMP + H2O → Phosphate + Uridine | periplasm | 3.1.3.6 | WP_093318722.1 | -
23PDE4pp: 2',3'-cyclic-nucleotide phosphodiesterase (CMP) (periplasm) | 2',3'-Cyclic CMP + H2O → 3'-cmp + H+ | periplasm | 3.1.4.16 | WP_093318722.1 | -
3NTD4pp: 3'-nucleotidase (CMP) (periplasm) | 3'-cmp + H2O → Cytidine + Phosphate | periplasm | 3.1.3.6 | WP_093318722.1 | -
23PDE7pp: 2',3'-cyclic-nucleotide phosphodiesterase (AMP) (periplasm) | 2',3'-Cyclic AMP + H2O → 3'-AMP + H+ | periplasm | 3.1.4.16 | WP_093318722.1 | -
3NTD7pp: 3'-nucleotidase (AMP) (periplasm) | 3'-AMP + H2O → Adenosine + Phosphate | periplasm | 3.1.3.6 | WP_093318722.1 | -
23PDE9pp: 2',3'-cyclic-nucleotide phosphodiesterase (GMP) (periplasm) | 2',3'-Cyclic GMP + H2O → 3'-GMP + H+ | periplasm | 3.1.4.16 | WP_093318722.1 | -
3NTD9pp: 3'-nucleotidase (GMP) (periplasm) | 3'-GMP + H2O → Guanosine + Phosphate | periplasm | 3.1.3.6 | WP_093318722.1 | -
ADK1: Adenylate kinase | AMP + ATP ⇌ 2 ADP | cytosol | 2.7.4.3 | WP_093316548.1 | -
ADK3: Adentylate kinase (GTP) | AMP + GTP ⇌ ADP + GDP | cytosol | 2.7.4.4 | WP_093316548.1 | -
ADNCYC: Adenylate cyclase | ATP → CAMP + Diphosphate | cytosol | 4.6.1.1 | WP_093318452.1 or WP_093321358.1 | -
PDE1: 3',5'-cyclic-nucleotide phosphodiesterase | CAMP + H2O → AMP + H+ | cytosol | 3.1.4.53 | WP_093316666.1 or WP_093317045.1 | -
AP4AS: Ap4A synthetase | 2 ATP + H+ → P1,P4-Bis(5'-adenosyl) tetraphosphate + Diphosphate | cytosol | 2.7.7 | WP_093318034.1 | -
AP4AH: Ap4A hydrolase | P1,P4-Bis(5'-adenosyl) tetraphosphate + H2O → 2 ADP + 2 H+ | cytosol | 3.6.1.41 | WP_093321493.1 | -
ATPHs: ATP amine hydrolysis (spontaneous) | ATP + H+ + H2O → ITP + Ammonium | cytosol | 3.5.4.18 | none (spontaneous) | -
ADK4: Adentylate kinase (ITP) | AMP + ITP ⇌ ADP + IDP | cytosol | - | WP_093316548.1 | -
NTP10: Nucleoside-triphosphatase (ITP) | H2O + ITP → H+ + IDP + Phosphate | cytosol | 3.6.1.5 | WP_093316478.1 | -
NTPP9: Nucleoside triphosphate pyrophosphorylase (itp) | H2O + ITP → H+ + IMP + Diphosphate | cytosol | 3.6.1.8 | WP_093316798.1 | -
NTD11: 5'-nucleotidase (IMP) | H2O + IMP → Inosine + Phosphate | cytosol | 3.1.3.5 | WP_093321408.1 | -
PUNP5: Purine-nucleoside phosphorylase (Inosine) | Inosine + Phosphate ⇌ Hypoxanthine + Alpha-D-Ribose 1-phosphate | cytosol | 2.4.2.15 | WP_093320341.1 or WP_093320912.1 | -
HXPRT: Hypoxanthine phosphoribosyltransferase (Hypoxanthine) | Hypoxanthine + 5-Phospho-alpha-D-ribose 1-diphosphate → IMP + Diphosphate | cytosol | 2.4.2.8 | WP_093317036.1 or WP_093318439.1 | -
PUNP6: Purine-nucleoside phosphorylase (Deoxyinosine) | Deoxyinosine + Phosphate ⇌ 2-Deoxy-D-ribose 1-phosphate + Hypoxanthine | cytosol | 2.4.2.4 | WP_093320341.1 or WP_093320912.1 | -
DURIPP: Deoxyuridine phosphorylase | Deoxyuridine + Phosphate ⇌ 2-Deoxy-D-ribose 1-phosphate + Uracil | cytosol | 2.4.2.4 | WP_093318711.1 or WP_093320341.1 or WP_093320912.1 | -
PUNP2: Purine-nucleoside phosphorylase (Deoxyadenosine) | Deoxyadenosine + Phosphate ⇌ 2-Deoxy-D-ribose 1-phosphate + Adenine | cytosol | 2.4.2.1 | WP_093320341.1 or WP_093320912.1 | -
PUNP4: Purine-nucleoside phosphorylase (Deoxyguanosine) | Deoxyguanosine + Phosphate ⇌ 2-Deoxy-D-ribose 1-phosphate + Guanine | cytosol | 2.4.2.4 | WP_093320341.1 or WP_093320912.1 | -
TMDPP: Thymidine phosphorylase | Phosphate + Thymidine ⇌ 2-Deoxy-D-ribose 1-phosphate + Thymine | cytosol | 2.4.2.4 | WP_093318711.1 | -
GUAPRT: Guanine phosphoribosyltransferase | Guanine + 5-Phospho-alpha-D-ribose 1-diphosphate → GMP + Diphosphate | cytosol | 2.4.2.8 | WP_093317036.1 or WP_093318439.1 | -
GK1: Guanylate kinase (GMP:ATP) | ATP + GMP ⇌ ADP + GDP | cytosol | 2.7.4.8 | WP_093321084.1 | -
NTD9: 5'-nucleotidase (GMP) | GMP + H2O → Guanosine + Phosphate | cytosol | 3.1.3.5 | WP_093321408.1 | -
PUNP3: Purine-nucleoside phosphorylase (Guanosine) | Guanosine + Phosphate ⇌ Guanine + Alpha-D-Ribose 1-phosphate | cytosol | 2.4.2.15 | WP_093320341.1 or WP_093320912.1 | -
PUNP1: Purine-nucleoside phosphorylase (Adenosine) | Adenosine + Phosphate ⇌ Adenine + Alpha-D-Ribose 1-phosphate | cytosol | 2.4.2.1 | WP_093320341.1 or WP_093320912.1 | -
ADPT: Adenine phosphoribosyltransferase | Adenine + 5-Phospho-alpha-D-ribose 1-diphosphate → AMP + Diphosphate | cytosol | 2.4.2.8 | WP_093316986.1 | -
PUNP7: Purine-nucleoside phosphorylase (Xanthosine) | Phosphate + Xanthosine ⇌ Alpha-D-Ribose 1-phosphate + Xanthine | cytosol | 2.4.2.1 | WP_093320341.1 or WP_093320912.1 | -
PYNP2r: Pyrimidine-nucleoside phosphorylase (uracil) | Phosphate + Uridine ⇌ Alpha-D-Ribose 1-phosphate + Uracil | cytosol | 2.4.2.3 | WP_093318711.1 | -
UPPRT: Uracil phosphoribosyltransferase | 5-Phospho-alpha-D-ribose 1-diphosphate + Uracil → Diphosphate + UMP | cytosol | 2.4.2.9 | WP_093322029.1 | -
NTD2: 5'-nucleotidase (UMP) | H2O + UMP → Phosphate + Uridine | cytosol | 3.1.3.5 | WP_093321408.1 | -
URIK2: Uridine kinase (GTP:Uridine) | GTP + Uridine → GDP + H+ + UMP | cytosol | 2.7.1.48 | WP_093319492.1 | -
UMPK: UMP kinase | ATP + UMP ⇌ ADP + UDP | cytosol | 2.7.4.4 | WP_093317106.1 or WP_093317590.1 | -
XPPT: Xanthine phosphoribosyltransferase | 5-Phospho-alpha-D-ribose 1-diphosphate + Xanthine → Diphosphate + Xanthosine 5'-phosphate | cytosol | 2.4.2.8 | WP_093317036.1 | -
NTD10: 5'-nucleotidase (XMP) | H2O + Xanthosine 5'-phosphate → Phosphate + Xanthosine | cytosol | 3.1.3.5 | WP_093321408.1 | -
CSND: Cytosine deaminase | Cytosine + H+ + H2O → Ammonium + Uracil | cytosol | 3.5.4.1 | WP_093318671.1 | -
CYTK1: Cytidylate kinase (CMP) | ATP + CMP ⇌ ADP + CDP | cytosol | 2.7.4.25 | WP_093317590.1 | -
NDPK3: Nucleoside-diphosphate kinase (ATP:CDP) | ATP + CDP ⇌ ADP + CTP | cytosol | 2.7.4.6 | WP_093316505.1 or WP_093316548.1 | -
NTP5: Nucleoside-triphosphatase (CTP) | CTP + H2O → CDP + H+ + Phosphate | cytosol | 3.6.1.5 | WP_093316478.1 | -
RNDR3: Ribonucleoside-diphosphate reductase (CDP) | CDP + Reduced thioredoxin → DCDP + H2O + Oxidized thioredoxin | cytosol | 1.17.4.1 | WP_093317677.1 or (WP_093319498.1 and WP_093319500.1) or (WP_093317389.1 and WP_093319498.1 and WP_093319500.1) or (WP_093317677.1 and WP_093319498.1 and WP_093319500.1) | -
CYTK2: Cytidylate kinase (dCMP) | ATP + DCMP ⇌ ADP + DCDP | cytosol | 2.7.4.25 | WP_093317590.1 | -
NDPK7: Nucleoside-diphosphate kinase (ATP:dCDP) | ATP + DCDP ⇌ ADP + DCTP | cytosol | 2.7.4.6 | WP_093316505.1 or WP_093316548.1 | -
DCTPD: DCTP deaminase | DCTP + H+ + H2O → DUTP + Ammonium | cytosol | 3.5.4.13 | WP_093317621.1 | -
DUTPDP: DUTP diphosphatase | DUTP + H2O → DUMP + H+ + Diphosphate | cytosol | 3.6.1.23 | WP_093318607.1 | -
NTD1: 5'-nucleotidase (dUMP) | DUMP + H2O → Deoxyuridine + Phosphate | cytosol | 3.1.3.89 | WP_093321408.1 or WP_093321782.1 | -
DURIK1: Deoxyuridine kinase (ATP:Deoxyuridine) | ATP + Deoxyuridine → ADP + DUMP + H+ | cytosol | 2.7.1.21 | WP_093317562.1 | -
TMDS: Thymidylate synthase | DUMP + 5,10-Methylenetetrahydrofolate → 7,8-Dihydrofolate + DTMP | cytosol | 2.1.1.45 | WP_093317825.1 or WP_093321220.1 | -
DTMPK: DTMP kinase | ATP + DTMP ⇌ ADP + DTDP | cytosol | 2.7.4.9 | WP_093318446.1 | -
NDPK4: Nucleoside-diphosphate kinase (ATP:dTDP) | ATP + DTDP ⇌ ADP + DTTP | cytosol | 2.7.4.6 | WP_093316505.1 or WP_093316548.1 | -
NTPP7: Nucleoside triphosphate pyrophosphorylase (dttp) | DTTP + H2O → DTMP + H+ + Diphosphate | cytosol | 3.6.1.19 | WP_093319644.1 | -
NTD5: 5'-nucleotidase (dTMP) | DTMP + H2O → Phosphate + Thymidine | cytosol | 3.1.3.89 | WP_093321408.1 or WP_093321782.1 | -
TMDK1: Thymidine kinase (ATP:thymidine) | ATP + Thymidine → ADP + DTMP + H+ | cytosol | 2.7.1.21 | WP_093317562.1 | -
URIDK2r: Uridylate kinase (dUMP) | ATP + DUMP ⇌ ADP + DUDP | cytosol | 2.7.4.9 | WP_093317106.1 | -
NDPK6: Nucleoside-diphosphate kinase (ATP:dUDP) | ATP + DUDP ⇌ ADP + DUTP | cytosol | 2.7.4.6 | WP_093316505.1 or WP_093316548.1 | -
NTPP3: Nucleoside triphosphate pyrophosphorylase (dctp) | DCTP + H2O → DCMP + H+ + Diphosphate | cytosol | 3.6.1.65 | WP_093319644.1 | -
NTD3: 5'-nucleotidase (dCMP) | DCMP + H2O → Deoxycytidine + Phosphate | cytosol | 3.1.3.89 | WP_093321408.1 or WP_093321782.1 | -
DCYTD: Deoxycytidine deaminase | Deoxycytidine + H+ + H2O → Deoxyuridine + Ammonium | cytosol | 3.5.4.5 | WP_093318713.1 | -
NTPP4: Nucleoside triphosphate pyrophosphorylase (ctp) | CTP + H2O → CMP + H+ + Diphosphate | cytosol | 3.6.1.8 | WP_093319644.1 | -
RNTR3: Ribonucleoside triphosphate reductase  CTP | CTP + Reduced thioredoxin → DCTP + H2O + Oxidized thioredoxin | cytosol | 1.17.4.2 | WP_093320726.1 | -
RNTR3c: Ribonucleoside-triphosphate reductase (CTP) (flavodoxin) | CTP + Flavodoxin (reduced) - obsolete → DCTP + H2O + Flavodoxin (oxidized) - obsolete | cytosol | - | (WP_093317749.1 and WP_093320726.1) or (WP_093320726.1 and WP_093321451.1) | -
RNTR3c2: Ribonucleoside-triphosphate reductase (CTP) (flavodoxin) | CTP + 2 Flavodoxin reduced + 2 H+ → DCTP + 2 Flavodoxin semi oxidized + H2O | cytosol | - | (WP_093317749.1 and WP_093320726.1) or (WP_093320726.1 and WP_093321451.1) | -
DGUNC: Diguanylate cyclase | 2 GTP → 2 Diphosphate + Cyclic diguanosine monophosphate | cytosol | - | WP_093316515.1 or WP_093317096.1 or WP_093317570.1 or WP_093317571.1 or WP_093321850.1 or WP_093321943.1 | -
GTPHs: GTP amine hydrolysis (spontaneous) | GTP + H+ + H2O → Ammonium + XTP | cytosol | - | none (spontaneous) | -
NTPP11: Nucleoside triphosphate pyrophosphorylase (xtp) | H2O + XTP → H+ + Diphosphate + Xanthosine 5'-phosphate | cytosol | 3.6.1.66 | WP_093316798.1 | -
LDGUNPD: Linear diguanylate phosphodiesterase | H2O + 5-Phosphoguanylyl(3->5)guanosine → 2 GMP + H+ | cytosol | - | - | -
MSAR: Malonic semialdehyde reductase | H+ + Malonate semialdehyde + Nicotinamide adenine dinucleotide phosphate - reduced → 3-Hydroxypropanoate + Nicotinamide adenine dinucleotide phosphate | cytosol | 1.1.1.298 | WP_093319541.1 | -
NDPK1: Nucleoside-diphosphate kinase (ATP:GDP) | ATP + GDP ⇌ ADP + GTP | cytosol | 2.7.4.6 | WP_093316505.1 or WP_093316548.1 | -
NDPK2: Nucleoside-diphosphate kinase (ATP:UDP) | ATP + UDP ⇌ ADP + UTP | cytosol | 2.7.4.6 | WP_093316505.1 or WP_093316548.1 | -
NTPP8: Nucleoside triphosphate pyrophosphorylase (utp) | H2O + UTP → H+ + Diphosphate + UMP | cytosol | 3.6.1.8 | WP_093319644.1 | -
RNTR4: Ribonucleoside triphosphate reductase  UTP | Reduced thioredoxin + UTP → DUTP + H2O + Oxidized thioredoxin | cytosol | 1.17.4.2 | WP_093320726.1 | -
RNTR4c: Ribonucleoside-triphosphate reductase (UTP) (flavodoxin) | UTP + Flavodoxin (reduced) - obsolete → DUTP + H2O + Flavodoxin (oxidized) - obsolete | cytosol | - | (WP_093317749.1 and WP_093320726.1) or (WP_093320726.1 and WP_093321451.1) | -
RNTR4c2: Ribonucleoside-triphosphate reductase (UTP) (flavodoxin) | 2 Flavodoxin reduced + 2 H+ + UTP → DUTP + 2 Flavodoxin semi oxidized + H2O | cytosol | - | (WP_093317749.1 and WP_093320726.1) or (WP_093320726.1 and WP_093321451.1) | -
NNATr: Nicotinate-nucleotide adenylyltransferase | ATP + H+ + Nicotinate D-ribonucleotide ⇌ Deamino-NAD+ + Diphosphate | cytosol | 2.7.7.18 | WP_093318867.1 | -
NTD10pp: 5'-nucleotidase (XMP) | H2O + Xanthosine 5'-phosphate → Phosphate + Xanthosine | periplasm | 3.1.3.5 | WP_093321408.1 | -
NTD11pp: 5'-nucleotidase (IMP) | H2O + IMP → Inosine + Phosphate | periplasm | 3.1.3.5 | WP_093321408.1 | -
NTD12pp: 5'-nucleotidase (dIMP) (periplasm) | DIMP + H2O → Deoxyinosine + Phosphate | periplasm | - | WP_093321408.1 | -
NTD1pp: 5'-nucleotidase (dUMP) | DUMP + H2O → Deoxyuridine + Phosphate | periplasm | 3.1.3.89 | WP_093321408.1 | -
NTD2pp: 5'-nucleotidase (UMP) | H2O + UMP → Phosphate + Uridine | periplasm | 3.1.3.5 | WP_093321408.1 | -
NTD3pp: 5'-nucleotidase (dCMP) | DCMP + H2O → Deoxycytidine + Phosphate | periplasm | 3.1.3.89 | WP_093321408.1 | -
NTD4: 5'-nucleotidase (CMP) | CMP + H2O → Cytidine + Phosphate | cytosol | 3.1.3.91 | WP_093321408.1 | -
CYTD: Cytidine deaminase | Cytidine + H+ + H2O → Ammonium + Uridine | cytosol | 3.5.4.5 | WP_093318713.1 | -
CYTDK2: Cytidine kinase (GTP) | Cytidine + GTP → CMP + GDP + H+ | cytosol | 2.7.1.48 | WP_093319492.1 | -
NTD4pp: 5'-nucleotidase (CMP) | CMP + H2O → Cytidine + Phosphate | periplasm | 3.1.3.91 | WP_093321408.1 | -
NTD5pp: 5'-nucleotidase (dTMP) | DTMP + H2O → Phosphate + Thymidine | periplasm | 3.1.3.89 | WP_093321408.1 | -
NTD6pp: 5'-nucleotidase (dAMP) | DAMP + H2O → Deoxyadenosine + Phosphate | periplasm | 3.1.3.89 | WP_093321408.1 | -
NTD7: 5'-nucleotidase (AMP) | AMP + H2O → Adenosine + Phosphate | cytosol | 3.1.3.5 | WP_093321408.1 | -
ADNK1: Adenosine kinase | Adenosine + ATP → ADP + AMP + H+ | cytosol | 2.7.1.74 | WP_093316548.1 | -
NTD7pp: 5'-nucleotidase (AMP) | AMP + H2O → Adenosine + Phosphate | periplasm | 3.1.3.5 | WP_093321408.1 | -
NTD8pp: 5'-nucleotidase (dGMP) | DGMP + H2O → Deoxyguanosine + Phosphate | periplasm | 3.1.3.89 | WP_093321408.1 | -
NTD9pp: 5'-nucleotidase (GMP) | GMP + H2O → Guanosine + Phosphate | periplasm | 3.1.3.5 | WP_093321408.1 | -
NTP3: Nucleoside-triphosphatase (GTP) | GTP + H2O → GDP + H+ + Phosphate | cytosol | 3.6.5.6 | WP_093316478.1 | -
NTP3pp: Nucleoside-triphosphatase (GTP) (periplasm) | GTP + H2O → GDP + H+ + Phosphate | periplasm | 3.6.5.6 | - | -
NTPP2: Nucleoside triphosphate pyrophosphorylase (gtp) | GTP + H2O → GMP + H+ + Diphosphate | cytosol | 3.6.1.8 | WP_093316962.1 or WP_093319644.1 | -
NTPP6: Nucleoside triphosphate pyrophosphorylase (atp) | ATP + H2O → AMP + H+ + Diphosphate | cytosol | 3.6.1.8 | WP_093319644.1 | -
NTPTP2: Nucleoside triphosphate tripolyhydrolase | GTP + H2O → Guanosine + Inorganic triphosphate | cytosol | - | WP_093322034.1 | -
RNDR1: Ribonucleoside-diphosphate reductase (ADP) | ADP + Reduced thioredoxin → DADP + H2O + Oxidized thioredoxin | cytosol | 1.17.4.1 | WP_093317677.1 or (WP_093319498.1 and WP_093319500.1) or (WP_093317389.1 and WP_093319498.1 and WP_093319500.1) or (WP_093317677.1 and WP_093319498.1 and WP_093319500.1) | -
DADK: Deoxyadenylate kinase | ATP + DAMP ⇌ ADP + DADP | cytosol | 2.7.4.3 | WP_093316548.1 or WP_093316786.1 | -
NDPK8: Nucleoside-diphosphate kinase (ATP:dADP) | ATP + DADP ⇌ ADP + DATP | cytosol | 2.7.4.6 | WP_093316505.1 or WP_093316548.1 | -
DATPHs: DATP amine hydrolysis (spontaneous) | DATP + H+ + H2O → DITP + Ammonium | cytosol | - | none (spontaneous) | -
NTPP10: Nucleoside triphosphate pyrophosphorylase (ditp) | DITP + H2O → DIMP + H+ + Diphosphate | cytosol | 3.6.1.66 | WP_093316798.1 | -
NTD12: 5'-nucleotidase (dIMP) | DIMP + H2O → Deoxyinosine + Phosphate | cytosol | - | WP_093321782.1 | -
NTPP5: Nucleoside triphosphate pyrophosphorylase (datp) | DATP + H2O → DAMP + H+ + Diphosphate | cytosol | 3.6.1.19 | WP_093319644.1 or WP_093320791.1 | -
NTD6: 5'-nucleotidase (dAMP) | DAMP + H2O → Deoxyadenosine + Phosphate | cytosol | 3.1.3.89 | WP_093321408.1 or WP_093321782.1 | -
RNDR2: Ribonucleoside-diphosphate reductase (GDP) | GDP + Reduced thioredoxin → DGDP + H2O + Oxidized thioredoxin | cytosol | 1.17.4.1 | WP_093317677.1 or (WP_093319498.1 and WP_093319500.1) or (WP_093317389.1 and WP_093319498.1 and WP_093319500.1) or (WP_093317677.1 and WP_093319498.1 and WP_093319500.1) | -
DGK1: Deoxyguanylate kinase (dGMP:ATP) | ATP + DGMP ⇌ ADP + DGDP | cytosol | 2.7.4.8 | WP_093321084.1 | -
NDPK5: Nucleoside-diphosphate kinase (ATP:dGDP) | ATP + DGDP ⇌ ADP + DGTP | cytosol | 2.7.4.6 | WP_093316505.1 or WP_093316548.1 | -
NTPP1: Nucleoside triphosphate pyrophosphorylase (dgtp) | DGTP + H2O → DGMP + H+ + Diphosphate | cytosol | 3.6.1.19 | WP_093316962.1 or WP_093319644.1 | -
NTD8: 5'-nucleotidase (dGMP) | DGMP + H2O → Deoxyguanosine + Phosphate | cytosol | 3.1.3.89 | WP_093321408.1 or WP_093321782.1 | -
NTPTP1: Nucleoside triphosphate tripolyhydrolase | DGTP + H2O → Deoxyguanosine + Inorganic triphosphate | cytosol | 3.1.5.1 | WP_093322034.1 | -
RNDR4: Ribonucleoside-diphosphate reductase (UDP) | Reduced thioredoxin + UDP → DUDP + H2O + Oxidized thioredoxin | cytosol | 1.17.4.1 | WP_093317677.1 or (WP_093319498.1 and WP_093319500.1) or (WP_093317389.1 and WP_093319498.1 and WP_093319500.1) or (WP_093317677.1 and WP_093319498.1 and WP_093319500.1) | -
RNTR1: Ribonucleoside triphosphate reductase  ATP | ATP + Reduced thioredoxin → DATP + H2O + Oxidized thioredoxin | cytosol | 1.17.4.2 | WP_093320726.1 | -
RNTR1c: Ribonucleoside-triphosphate reductase (ATP) (flavodoxin) | ATP + Flavodoxin (reduced) - obsolete → DATP + H2O + Flavodoxin (oxidized) - obsolete | cytosol | - | (WP_093317749.1 and WP_093320726.1) or (WP_093320726.1 and WP_093321451.1) | -
RNTR1c2: Ribonucleoside-triphosphate reductase (ATP) (flavodoxin) | ATP + 2 Flavodoxin reduced + 2 H+ → DATP + 2 Flavodoxin semi oxidized + H2O | cytosol | - | (WP_093317749.1 and WP_093320726.1) or (WP_093320726.1 and WP_093321451.1) | -
RNTR2: Ribonucleoside triphosphate reductase  GTP | GTP + Reduced thioredoxin → DGTP + H2O + Oxidized thioredoxin | cytosol | 1.17.4.2 | WP_093320726.1 | -
RNTR2c: Ribonucleoside-triphosphate reductase (GTP) (flavodoxin) | GTP + Flavodoxin (reduced) - obsolete → DGTP + H2O + Flavodoxin (oxidized) - obsolete | cytosol | - | (WP_093317749.1 and WP_093320726.1) or (WP_093320726.1 and WP_093321451.1) | -
RNTR2c2: Ribonucleoside-triphosphate reductase (GTP) (flavodoxin) | 2 Flavodoxin reduced + GTP + 2 H+ → DGTP + 2 Flavodoxin semi oxidized + H2O | cytosol | - | (WP_093317749.1 and WP_093320726.1) or (WP_093320726.1 and WP_093321451.1) | -

Genes: WP_093318722.1, WP_093316548.1, WP_093318452.1, WP_093321358.1, WP_093316986.1, WP_093321493.1, WP_093318034.1, WP_093318671.1, WP_093318713.1, WP_093319492.1, WP_093317590.1, WP_093316786.1, WP_093317621.1, WP_093321084.1, WP_093316515.1, WP_093317096.1, WP_093317570.1, WP_093317571.1, WP_093321850.1, WP_093321943.1, WP_093318446.1, WP_093317562.1, WP_093318711.1, WP_093320341.1, WP_093320912.1, WP_093318607.1, WP_093317036.1, WP_093318439.1, WP_093319541.1, WP_093316505.1, WP_093318867.1, WP_093321408.1, WP_093321782.1, WP_093316478.1, WP_093316962.1, WP_093319644.1, WP_093316798.1, WP_093320791.1, WP_093322034.1, WP_093316666.1, WP_093317045.1, WP_093317677.1, WP_093319498.1, WP_093319500.1, WP_093317389.1, WP_093320726.1, WP_093317749.1, WP_093321451.1, WP_093317825.1, WP_093321220.1, WP_093317106.1, WP_093322029.1